DTTP biosynthesis in Hallerella succinigenes

Class: Pyrimidine metabolism. Proteins placed by automatic annotation (unreviewed entries).

Member: thymidylate synthase (EC 2.1.1.45). Genes: thyA (BGX16_0365, A0A2M9A472)
  dUMP + (6R)-5,10-methylene-5,6,7,8-tetrahydrofolate = 7,8-dihydrofolate + dTMP [RHEA:12104]
